Organism: Zea mays CML228
Source: MaizeGDB_E2P2_CML228 E2P2 pathway table (computationally predicted pathway/genome database)

Steps:
1. L-glutamate + L-cysteine + ATP => γ-L-glutamyl-L-cysteine + ADP + phosphate + H+ (EC 6.3.2.2)
   enzyme: glutamate--cysteine ligase, encoded by Zm00022ab239010, Zm00022ab270030, Zm00022ab361120
2. glycine + γ-L-glutamyl-L-cysteine + ATP => glutathione + ADP + phosphate + H+ (EC 6.3.2.3)
   enzyme: glutathione synthase, encoded by Zm00022ab116520, Zm00022ab116540, Zm00022ab116550, Zm00022ab116600, Zm00022ab116690, Zm00022ab116710, Zm00022ab116720, Zm00022ab116740, Zm00022ab116760, Zm00022ab116850, Zm00022ab139190, Zm00022ab459310, Zm00022ab459370

Genes (16): Zm00022ab239010, Zm00022ab270030, Zm00022ab361120, Zm00022ab116520, Zm00022ab116540, Zm00022ab116550, Zm00022ab116600, Zm00022ab116690, Zm00022ab116710, Zm00022ab116720, Zm00022ab116740, Zm00022ab116760, Zm00022ab116850, Zm00022ab139190, Zm00022ab459310, Zm00022ab459370

This is the pathway glutathione biosynthesis

Identifier: GLUTATHIONESYN-PWY
Pathway class: Reductant Biosynthesis
Part of: γ-glutamyl cycle
Evidence in the reference record: experimental

Summary (from the reference record of this pathway):
General background: The tripeptide thiol glutathione (GSH; L-γ-glutamyl-L-cysteinylglycine) is ubiquitous in the vast majority of organisms. It is considered the most abundant low-molecular weight plant thiol reaching concentrations up to 2-3 mM in the cytoplasm [PMID 11489184]. In plants glutathione is linked to many processes, particularly to such involved in protection against a variety of environmental stresses [PMID 1530873]. Glutathione is an antioxidant that counteracts reactive oxygen species thus reducing oxidative stress. It is recognized as a major player in detoxifying xenobiotics [PMID 16665956] by forming less reactive or storage conjugates catalyzed by GHS S-transferases [PMID 15012285]. Glutathione has also been reported to detoxify air pollutants such as ozone and sulfur dioxide [PMID 16668420]. GHS is discussed as important storage form of reduced sulfur regulating inter-organ sulfur allocation and its biosynthesis seems to be coupled with the sulfate assimilation pathway (see sulfate reduction II (assimilatory)) [PMID 12481075]. Moreover, glutathione appears to act as signaling compound and its homeostasis is crucial for various pathways involved in cellular defense and sulfur metabolism [PMID 11997376]. Another main function of glutathione is to dispose supra-optimal concentrations of heavy metals such as cadmium that might affect enzyme functions and metabolic networks in plants. As a precursor for phytochelatin, the principal metal-binding agent in plants, glutathione is considered a vital component for the detoxification of heavy metals [PMID 16594069] [PMID 11402187]. About the pathway: The biosynthesis of glutathione is universally catalyzed in all organisms by two enzymes, glutamate-cysteine ligase [PMID 7937837] [PMID 15180996] regarded as the rate-limiting step of the pathway [PMID 1112810] and glutathione synthetase [PMID 8612643] [PMID 8914526] [PMID 15302873]. Those two steps comprise the conversion of L- glutamate, L-cysteine, glycine and 2 ATP to glutathione. The regulation of the plant enzymes is unlike those reported from other eucaryotes. For the glutamate-cysteine ligase a conformational change has been observed as means to modify enzyme activities in response to redox conditions. That differs from mammalian enzymes that regulate activity through a regulatory subunit of the enzyme [PMID 15180996].
